Heme O biosynthesis in Buchnera aphidicola (Tuberolachnus salignus)

Class: Porphyrin-containing compound metabolism. Proteins placed by automatic annotation (unreviewed entries).

Sub-pathway: heme O from protoheme
Step 1 of 1: heme o synthase (EC 2.5.1.141). Genes: cyoE (BTSPAZIEG_0310, A0A160SYE3)
  heme b + (2E,6E)-farnesyl diphosphate + H2O = Fe(II)-heme o + diphosphate [RHEA:28070]
